EMBL GEMs Rhodococcus rhodnii NBRC 100604: Valine, leucine, and isoleucine metabolism
Organism: Rhodococcus rhodnii NBRC 100604
17 reactions and 20 genes.
The model file names no subsystems; reactions are grouped by the subsystem or pathway that their identifiers have in BiGG, VMH, KEGG or MetaCyc, so a group may be only a fragment of its pathway.

- H2O + (S)-3-Hydroxyisobutyryl-CoA -> CoA + H+ + 3-Hydroxy-2-methylpropanoate in the cytosol. 3-hydroxyisobutyryl-CoA hydrolase (EC 3.1.2.4), no gene assigned.
- NAD+ + 3-Hydroxy-2-methylpropanoate -> H+ + NADH + (S)-Methylmalonate semialdehyde in the cytosol. 3-hydroxyisobutyrate dehydrogenase (EC 1.1.1.35), encoded by WP_010837732.1.
- H+ + 2 Pyruvate -> (S)-2-Acetolactate + CO2 in the cytosol. Acetolactate synthase (EC 2.2.1.6), encoded by WP_010839345.1 or (WP_010838488.1 and WP_010839345.1) or (WP_010838488.1 and WP_010839870.1) or (WP_010838488.1 and WP_040773468.1).
- O2 + 2 Isobutyryl-CoA -> 2 H2O + 2 2-Methylprop-2-enoyl-CoA in the cytosol. Acyl CoA dehydrogenase  isobutyryl CoA (EC 1.3.99.2), encoded by WP_010837262.1 or WP_051111245.1.
- (R)-2,3-Dihydroxy-3-methylbutanoate -> 3-Methyl-2-oxobutanoate + H2O in the cytosol. Dihydroxy-acid dehydratase (2,3-dihydroxy-3-methylbutanoate) (EC 4.2.1.9), encoded by WP_010839398.1 or WP_010839876.1 or WP_040773465.1 or WP_040773537.1.
- 3-Methyl-2-oxobutanoate + Acetyl-CoA + H2O -> 3-Carboxy-3-hydroxy-4-methylpentanoate + CoA + H+ in the cytosol. 2-isopropylmalate synthase (EC 2.3.3.13), encoded by WP_010839584.1.
- 2-Isopropylmaleate + H2O <-> 3-Carboxy-3-hydroxy-4-methylpentanoate in the cytosol. 2-isopropylmalate hydratase (EC 4.2.1.33), encoded by WP_010838500.1 and WP_051111183.1.
- 2-Oxoglutarate + L-Valine <-> 3-Methyl-2-oxobutanoate + L-Glutamate in the cytosol. Valine transaminase (EC 2.6.1.6), encoded by WP_010836593.1.
- 2-Oxoglutarate + L-Isoleucine <-> (S)-3-Methyl-2-oxopentanoate + L-Glutamate in the cytosol. Isoleucine transaminase (EC 2.6.1.42), encoded by WP_010836593.1.
- 2-Oxoglutarate + L-Leucine <-> 4-Methyl-2-oxopentanoate + L-Glutamate in the cytosol. Leucine transaminase (EC 2.6.1.67), encoded by WP_010836593.1.
- 3-Carboxy-2-hydroxy-4-methylpentanoate + NAD+ -> 3-Carboxy-4-methyl-2-oxopentanoate + H+ + NADH in the cytosol. 3-isopropylmalate dehydrogenase (EC 1.1.1.85), encoded by WP_010838492.1 or WP_081634046.1.
- 3-Carboxy-4-methyl-2-oxopentanoate + H+ -> 4-Methyl-2-oxopentanoate + CO2 in the cytosol. 2-Oxo-4-methyl-3-carboxypentanoate decarboxylation (EC 1.1.1.85), spontaneous (no gene).
- 3-Carboxy-2-hydroxy-4-methylpentanoate <-> 2-Isopropylmaleate + H2O in the cytosol. 3-isopropylmalate dehydratase (EC 4.2.1.33), encoded by WP_010838500.1 and WP_051111183.1.
- L-Threonine -> 2-Oxobutanoate + Ammonium in the cytosol. L-threonine deaminase (EC 4.3.1.19), encoded by WP_010836223.1 or WP_040774165.1.
- 2-Oxobutanoate + H+ + Pyruvate -> (S)-2-Aceto-2-hydroxybutanoate + CO2 in the cytosol. 2-aceto-2-hydroxybutanoate synthase (EC 2.2.1.6), no gene assigned.
- (S)-2-Aceto-2-hydroxybutanoate + H+ + NADPH <-> (R)-2,3-Dihydroxy-3-methylpentanoate + NADP+ in the cytosol. Ketol-acid reductoisomerase (2-Acetolactate) (EC 1.1.1.86), encoded by WP_010838489.1.
- (R)-2,3-Dihydroxy-3-methylpentanoate -> (S)-3-Methyl-2-oxopentanoate + H2O in the cytosol. Dihydroxy-acid dehydratase (2,3-dihydroxy-3-methylpentanoate) (EC 4.2.1.9), encoded by WP_010839876.1 or WP_040773465.1 or WP_040773537.1.

Genes: WP_010839345.1, WP_010838488.1, WP_010839870.1, WP_040773468.1, WP_010837262.1, WP_051111245.1, WP_010839398.1, WP_010839876.1, WP_040773465.1, WP_040773537.1, WP_010837732.1, WP_010836593.1, WP_010838492.1, WP_081634046.1, WP_010838500.1, WP_051111183.1, WP_010839584.1, WP_010838489.1, WP_010836223.1, WP_040774165.1